Organism: Paracoccus shanxieyensis. Proteins placed by automatic annotation (unreviewed entries).

Sub-pathway: glutathione from L-cysteine and L-glutamate
Step 2 of 2: glutathione synthase (EC 6.3.2.3). Genes: gshB (GL284_05800, A0A6L6IV61)
  gamma-L-glutamyl-L-cysteine + glycine + ATP = glutathione + ADP + phosphate + H(+) [RHEA:13557]

Pathway: glutathione biosynthesis (sulfur metabolism) in Paracoccus shanxieyensis.
